Photobacterium_phosphoreum_A12_bc58__testmultiplegenomes.RAST.fbamodel (TheMEMOLab/SalmonMicrobialGenomeAtlas_SMGA): Fructose and mannose metabolism
Organism: Photobacterium phosphoreum
8 reactions and 11 genes.
The model file names no subsystems; reactions are grouped by the subsystem or pathway that their identifiers have in BiGG, VMH, KEGG or MetaCyc, so a group may be only a fragment of its pathway.

1. D-Fructose 1-phosphate D-glyceraldehyde-3-phosphate-lyase (rxn01870_c0), EC 4.1.2.13
   D-fructose-1-phosphate <=> Glycerone-phosphate + D-Glyceraldehyde  (cytosol_0)
   Genes: Photobacterium_phosphoreum_A12_bc58__testmultiplegenomes.RAST.CDS.99

2. Protein-N(pai)-phosphohistidine:sugar N(pai)-phosphotransferase (rxn06578_c0), EC 2.7.1.69
   L-Sorbose + Protein N-pros-phosphohistidine <=> L-Sorbose 1P + Protein histidine  (cytosol_0)
   Genes: Photobacterium_phosphoreum_A12_bc58__testmultiplegenomes.RAST.CDS.3191 or Photobacterium_phosphoreum_A12_bc58__testmultiplegenomes.RAST.CDS.3190 or Photobacterium_phosphoreum_A12_bc58__testmultiplegenomes.RAST.CDS.3192

3. ATP:D-fructose-1-phosphate 6-phosphotransferase (rxn01492_c0), EC 2.7.1.56
   ATP + D-fructose-1-phosphate => ADP + H+ + D-fructose-1,6-bisphosphate  (cytosol_0)
   Genes: Photobacterium_phosphoreum_A12_bc58__testmultiplegenomes.RAST.CDS.2108

4. GDP-L-fucose:NADP+ 4-oxidoreductase (3,5-epimerizing) (rxn03962_c0), EC 1.1.1.271
   NADP + GDP-L-fucose <=> NADPH + H+ + GDP-4-dehydro-D-rhamnose  (cytosol_0)
   Genes: Photobacterium_phosphoreum_A12_bc58__testmultiplegenomes.RAST.CDS.3177 or Photobacterium_phosphoreum_A12_bc58__testmultiplegenomes.RAST.CDS.3176

5. D-Mannose 6-phosphate 1,6-phosphomutase (rxn01329_c0), EC 5.4.2.8
   D-mannose-6-phosphate <=> D-Mannose1-phosphate  (cytosol_0)
   Genes: Photobacterium_phosphoreum_A12_bc58__testmultiplegenomes.RAST.CDS.4383 or Photobacterium_phosphoreum_A12_bc58__testmultiplegenomes.RAST.CDS.3173

6. GTP:alpha-D-mannose-1-phosphate guanylyltransferase (rxn00641_c0), EC 2.7.7.13
   GTP + D-Mannose1-phosphate => PPi + GDP-mannose  (cytosol_0)
   Genes: Photobacterium_phosphoreum_A12_bc58__testmultiplegenomes.RAST.CDS.3174

7. GDP mannose 4 6 hydro lyase GDP 4 dehydro 6 deoxy D mannose forming (rxn00642_c0), EC 4.2.1.47
   GDP-mannose => H2O + GDP-4-dehydro-D-rhamnose  (cytosol_0)
   Genes: Photobacterium_phosphoreum_A12_bc58__testmultiplegenomes.RAST.CDS.3178

8. GDP:D-mannose-1-phosphate guanylyltransferase (rxn00640_c0), EC 2.7.7.22
   GDP + D-Mannose1-phosphate => Phosphate + GDP-mannose  (cytosol_0)
   Genes: Photobacterium_phosphoreum_A12_bc58__testmultiplegenomes.RAST.CDS.3174